CTP biosynthesis via de novo pathway in Flavobacterium reichenbachii

Class: Pyrimidine metabolism. Proteins placed by automatic annotation (unreviewed entries).

Sub-pathway: UDP from UMP (UMPK route)
Step 1 of 1: UMP kinase (EC 2.7.4.22). Genes: pyrH (IW19_04915, A0A085ZKE4)
  UMP + ATP = UDP + ADP [RHEA:24400]

Sub-pathway: CTP from UDP
Step 2 of 2: CTP synthase (glutamine hydrolyzing) (EC 6.3.4.2). Genes: pyrG (IW19_11025, A0A085ZNK9)
  UTP + L-glutamine + ATP + H2O = CTP + L-glutamate + ADP + phosphate + 2 H(+) [RHEA:26426]
  L-glutamine + H2O = L-glutamate + NH4(+) [RHEA:15889]
  UTP + NH4(+) + ATP = CTP + ADP + phosphate + 2 H(+) [RHEA:16597]
